Organism: Alkalicoccus urumqiensis. Proteins placed by automatic annotation (unreviewed entries).

Sub-pathway: L-alanine and anthranilate from L-kynurenine
Step 1 of 1: kynureninase (EC 3.7.1.3). Genes: kynU (C6I21_04830, A0A2P6MIL9)
  3-hydroxy-L-kynurenine + H2O = 3-hydroxyanthranilate + L-alanine + H(+) [RHEA:25143]
  L-kynurenine + H2O = anthranilate + L-alanine + H(+) [RHEA:16813]

Pathway: L-kynurenine degradation (amino-acid degradation) in Alkalicoccus urumqiensis.
